Sulfur metabolism in Scleropages formosus

Class: Energy metabolism. Proteins placed by automatic annotation (unreviewed entries).

Member: sulfite oxidase (EC 1.8.3.1). Genes: suox (A0A8C9TQK0)
  sulfite + O2 + H2O = sulfate + H2O2 [RHEA:24600]
